Organism: Imtechella halotolerans JCM 17677, genome GCF_028743515.2 (Bacteroidota); 14 of 17 orthologous groups of one pathway present.

- PorK, Type IX secretion system/gliding motility periplasmic component PorK/GldK, forms PorK-PorN ring (COG6063): PT603_RS13470 (WP_008237827.1, 460 aa)
- PorL, Type IX secretion system/gliding motility motor stator component PorL/GldL (COG6064): PT603_RS13475 (WP_008237828.1, 220 aa)
- PorM, Type IX secretion system/gliding motility motor rotor component PorM/GldM (COG6065): PT603_RS13480 (WP_008237829.1, 519 aa)
- PorN, Type IX secretion system/gliding motility periplasmic component PorN/GldN, forms PorK-PorN ring (COG6066): PT603_RS13485 (WP_008237830.1, 296 aa)
- PorP, Outer membrane porin, includes type IX secretion system component PorP/SprF (COG6067): PT603_RS01760 (WP_008236085.1, 304 aa), PT603_RS05900 (WP_040489023.1, 307 aa), PT603_RS08275 (WP_309258592.1, 345 aa), PT603_RS11275 (WP_008236424.1, 323 aa), PT603_RS11285 (WP_008236420.1, 661 aa), PT603_RS12395 (WP_008237394.1, 300 aa), PT603_RS13080 (WP_081483478.1, 344 aa)
- PorT, Type IX secretion system outer membrane porin PorT/SprT, contains beta-barrel domain (COG6069): PT603_RS00140 (WP_238531013.1, 266 aa), PT603_RS03960 (WP_008240164.1, 435 aa), PT603_RS07860 (WP_008239737.1, 189 aa), PT603_RS12765 (WP_008237543.1, 231 aa)
- PorV, Type IX secretion system outer membrane component PorV/LptO (COG6071): PT603_RS09065 (WP_008239653.1, 396 aa)
- PorW, Type IX secretion system component PorW/SprE, contains TPR repeats (COG6072): PT603_RS11520 (WP_040488492.1, 848 aa)
- Plug, Type IX secretion system periplasmic plug component (COG6074): PT603_RS00205 (WP_008238476.1, 415 aa)
- PorX, Response regulator PorX of type IX secretion system, combines REC and PglZ domains (COG6076): PT603_RS04910 (WP_008240987.1, 515 aa)
- SprA, Type IX secretion system outer membrane translocon component Sov/SprA (COG6073): PT603_RS12975 (WP_008237632.1, 2377 aa)
- SprB, Cell surface protein, contains SprB repeat of type IX secretion system (COG6075): PT603_RS00740 (WP_040488628.1, 689 aa), PT603_RS01765 (WP_309258600.1, 2777 aa), PT603_RS11280 (WP_008236422.1, 3778 aa)
- CTD-A, Type IX system secreted protein, contains C-terminal sorting domain type A (COG6083): PT603_RS01430 (WP_008238016.1, 1488 aa), PT603_RS02940 (WP_008238841.1, 328 aa), PT603_RS04060 (WP_008239314.1, 859 aa), PT603_RS08085 (WP_008239665.1, 538 aa), PT603_RS09080 (WP_309258594.1, 2288 aa), PT603_RS09945 (WP_008236904.1, 1128 aa)
- CTD-B, Type IX system secreted protein, contains C-terminal sorting domain type B (COG6085): PT603_RS00970 (WP_008238190.1, 1028 aa), PT603_RS01765 (WP_309258600.1, 2777 aa), PT603_RS03940 (WP_050951145.1, 1087 aa), PT603_RS04115 (WP_008239299.1, 1134 aa), PT603_RS05895 (WP_274238759.1, 1538 aa), PT603_RS07480 (WP_040488671.1, 776 aa), PT603_RS08280 (WP_309258593.1, 2089 aa), PT603_RS11280 (WP_008236422.1, 3778 aa), PT603_RS12390 (WP_008237391.1, 1248 aa)
Not found in this genome: PorQ (COG6068), PorU (COG6070), CTD-C (COG6086)

Pathway or system: Type IX secretion/gliding motility system.
